Pathway: Alanine, aspartate and glutamate metabolism - Piscinibacter gummiphilus
KEGG pathway rgu00250
Organism: Piscinibacter gummiphilus (Prokaryotes > Bacteria > Betaproteobacteria > Piscinibacter)
Genes are placed on KEGG's reference pathway by orthology. The organism may not use every step.
Class: Metabolism > Amino acid metabolism

Reactions
Succinate semialdehyde => Succinate. Succinate semialdehyde + NAD+ + H2O <=> Succinate + NADH + H+ (R00713, EC 1.2.1.16). Catalysed by succinate-semialdehyde dehydrogenase / glutarate-semialdehyde dehydrogenase: gabD (A4W93_12100), A4W93_12750.
Succinate semialdehyde => Succinate. Succinate semialdehyde + NADP+ + H2O <=> Succinate + NADPH + H+ (R00714, EC 1.2.1.16, 1.2.1.79). Catalysed by succinate-semialdehyde dehydrogenase / glutarate-semialdehyde dehydrogenase: gabD, A4W93_12750.
L-Glutamate <=> Ammonia + 2-Oxoglutarate. L-Glutamate + NAD+ + H2O <=> 2-Oxoglutarate + Ammonia + NADH + H+ (R00243, EC 1.4.1.3). Catalysed by glutamate dehydrogenase (NAD(P)+): A4W93_04135.
L-Glutamate <=> Ammonia + 2-Oxoglutarate. L-Glutamate + NADP+ + H2O <=> 2-Oxoglutarate + Ammonia + NADPH + H+ (R00248, EC 1.4.1.13, 1.4.1.3, 1.4.1.4). Catalysed by glutamate dehydrogenase (NAD(P)+): A4W93_04135; glutamate dehydrogenase (NADP+): A4W93_15095; glutamate synthase (NADPH) large chain: A4W93_05775; glutamate synthase (NADPH) small chain: gltD (A4W93_05780).
L-Glutamine + 2-Oxoglutarate => L-Glutamate. 2 L-Glutamate + NADP+ <=> L-Glutamine + 2-Oxoglutarate + NADPH + H+ (R00114, EC 1.4.1.13). Catalysed by glutamate synthase (NADPH) large chain: A4W93_05775; glutamate synthase (NADPH) small chain: gltD.
L-Glutamate => L-Glutamine. ATP + L-Glutamate + Ammonia <=> ADP + Orthophosphate + L-Glutamine (R00253, EC 6.3.1.2). Catalysed by glutamine synthetase: A4W93_01645, A4W93_11130.
L-Glutamine => Ammonia + L-Glutamate. L-Glutamine + H2O <=> L-Glutamate + Ammonia (R00256, EC 3.5.1.38, 6.3.5.5). Catalysed by carbamoyl-phosphate synthase large subunit: carB (A4W93_16285); carbamoyl-phosphate synthase small subunit: A4W93_16290; glutamin-(asparagin-)ase: A4W93_04140.
L-Glutamine => Carbamoyl phosphate. 2 ATP + L-Glutamine + HCO3- + H2O <=> 2 ADP + Orthophosphate + L-Glutamate + Carbamoyl phosphate (R00575, EC 6.3.5.5). Catalysed by carbamoyl-phosphate synthase large subunit: carB; carbamoyl-phosphate synthase small subunit: A4W93_16290.
L-Glutamine => D-Glucosamine 6-phosphate. L-Glutamine + D-Fructose 6-phosphate <=> L-Glutamate + D-Glucosamine 6-phosphate (R00768, EC 2.6.1.16). Catalysed by glutamine---fructose-6-phosphate transaminase (isomerizing): A4W93_03145.
L-Glutamine => 5-Phosphoribosylamine. 5-Phosphoribosylamine + Diphosphate + L-Glutamate <=> L-Glutamine + 5-Phospho-alpha-D-ribose 1-diphosphate + H2O (R01072, EC 2.4.2.14). Catalysed by amidophosphoribosyltransferase: A4W93_11695.
(S)-1-Pyrroline-5-carboxylate <=> L-Glutamate. (S)-1-Pyrroline-5-carboxylate + NAD+ + 2 H2O <=> L-Glutamate + NADH + H+ (R00707, EC 1.2.1.88). Catalysed by RHH-type transcriptional regulator, proline utilization regulon repressor / proline dehydrogenase / delta 1-pyrroline-5-carboxylate dehydrogenase: A4W93_07700.
(S)-1-Pyrroline-5-carboxylate <=> L-Glutamate. (S)-1-Pyrroline-5-carboxylate + NADP+ + 2 H2O <=> L-Glutamate + NADPH + H+ (R00708, EC 1.2.1.88). Catalysed by RHH-type transcriptional regulator, proline utilization regulon repressor / proline dehydrogenase / delta 1-pyrroline-5-carboxylate dehydrogenase: A4W93_07700.
L-Alanine <=> Pyruvate. L-Alanine + 2-Oxoglutarate <=> Pyruvate + L-Glutamate (R00258, EC 2.6.1.2). Catalysed by alanine-synthesizing transaminase: A4W93_15715.
L-Aspartate => Oxaloacetate. L-Aspartate + H2O + Oxygen <=> Oxaloacetate + Ammonia + Hydrogen peroxide (R00357, EC 1.4.3.16). Catalysed by L-aspartate oxidase: A4W93_15650.
L-Aspartate => L-Alanine. L-Aspartate <=> L-Alanine + CO2 (R00397, EC 4.1.1.12). Catalysed by aspartate 4-decarboxylase: A4W93_20110.
L-Asparagine => L-Aspartate. L-Asparagine + H2O <=> L-Aspartate + Ammonia (R00485, EC 3.5.1.1, 3.5.1.38). Catalysed by L-asparaginase: A4W93_09975; glutamin-(asparagin-)ase: A4W93_04140.
L-Aspartate <=> L-Asparagine. ATP + L-Aspartate + L-Glutamine + H2O <=> AMP + Diphosphate + L-Asparagine + L-Glutamate (R00578, EC 6.3.5.4). Catalysed by asparagine synthase (glutamine-hydrolysing): A4W93_26860.
L-Aspartate => N6-(1,2-Dicarboxyethyl)-AMP. GTP + IMP + L-Aspartate <=> GDP + Orthophosphate + N6-(1,2-Dicarboxyethyl)-AMP (R01135, EC 6.3.4.4). Catalysed by adenylosuccinate synthase: A4W93_12940.
N6-(1,2-Dicarboxyethyl)-AMP => Fumarate. N6-(1,2-Dicarboxyethyl)-AMP <=> Fumarate + AMP (R01083, EC 4.3.2.2). Catalysed by adenylosuccinate lyase: A4W93_02255.
L-Aspartate => N-Carbamoyl-L-aspartate. Carbamoyl phosphate + L-Aspartate <=> Orthophosphate + N-Carbamoyl-L-aspartate (R01397, EC 2.1.3.2). Catalysed by aspartate carbamoyltransferase catalytic subunit: pyrB (A4W93_23875).
L-Aspartate => N-(L-Arginino)succinate. ATP + L-Citrulline + L-Aspartate <=> AMP + Diphosphate + N-(L-Arginino)succinate (R01954, EC 6.3.4.5). Catalysed by argininosuccinate synthase: A4W93_09185.
N-(L-Arginino)succinate => Fumarate. N-(L-Arginino)succinate <=> Fumarate + L-Arginine (R01086, EC 4.3.2.1). Catalysed by argininosuccinate lyase: A4W93_20235.

Compounds on the reference map, across all species
Ammonia; Pyruvate; L-Glutamate; 2-Oxoglutarate; Oxaloacetate; L-Alanine; Succinate; L-Aspartate; L-Glutamine; Fumarate; L-Asparagine; Citrate; Carbamoyl phosphate; Succinate semialdehyde; 4-Aminobutanoate; D-Glucosamine 6-phosphate; D-Aspartate; N-Carbamoyl-L-aspartate; 2-Oxoglutaramate; N-Acetyl-L-aspartate; 2-Oxosuccinamate; 5-Phosphoribosylamine; N-(L-Arginino)succinate; N6-(1,2-Dicarboxyethyl)-AMP; (S)-1-Pyrroline-5-carboxylate; N-Acetylaspartylglutamate; beta-Citryl-L-glutamate; N-Acetylaspartylglutamylglutamate

Related pathways
Glycolysis / Gluconeogenesis; Citrate cycle (TCA cycle); Arginine biosynthesis; Purine metabolism; Pyrimidine metabolism; Glycine, serine and threonine metabolism; Monobactam biosynthesis; Lysine biosynthesis; Arginine and proline metabolism; Histidine metabolism; beta-Alanine metabolism; Cyanoamino acid metabolism; D-Amino acid metabolism; Glutathione metabolism; Amino sugar and nucleotide sugar metabolism; Pyruvate metabolism; Glyoxylate and dicarboxylate metabolism; Butanoate metabolism; C5-Branched dibasic acid metabolism; Nicotinate and nicotinamide metabolism; Pantothenate and CoA biosynthesis; Porphyrin metabolism; Nitrogen metabolism
